Organism: Bathymodiolus thermophilus thioautotrophic gill symbiont EPR9N, genome GCF_003711265.1 (Gammaproteobacteria); 4 of 8 orthologous groups of one pathway present.

- PlsC, 1-acyl-sn-glycerol-3-phosphate acyltransferase (COG0204; EC 2.3.1.51): MS2017_RS06120 (WP_122951612.1, 234 aa)
  a 1-acyl-sn-glycero-3-phosphate + an acyl-CoA = a 1,2-diacyl-sn-glycero-3-phosphate + CoA
- CdsA, CDP-diglyceride synthetase (COG0575; EC 2.7.7.41): MS2017_RS00410 (WP_164707553.1, 269 aa)
  a 1,2-diacyl-sn-glycero-3-phosphate + CTP + H(+) = a CDP-1,2-diacyl-sn-glycerol + diphosphate
- Psd, Phosphatidylserine decarboxylase (COG0688; EC 4.1.1.65): MS2017_RS07610 (WP_237731974.1, 258 aa)
  a 1,2-diacyl-sn-glycero-3-phospho-L-serine + H(+) = a 1,2-diacyl-sn-glycero-3-phosphoethanolamine + CO2
- PgsA, Phosphatidylglycerophosphate synthase (COG0558; EC 2.7.8.5): MS2017_RS01995 (WP_071565224.1, 188 aa), MS2017_RS09325 (WP_071565130.1, 194 aa)
  a CDP-1,2-diacyl-sn-glycerol + sn-glycerol 3-phosphate = a 1,2-diacyl-sn-glycero-3-phospho-(1'-sn-glycero-3'-phosphate) + CMP + H(+)
Not found in this genome: PlsB (COG2937), Cls (COG1502), PgpA (COG1267), PgpB (COG0671)

Pathway or system: Phospholipid biosynthesis.
